Organism: Lignipirellula cremea Pla85 3 4, genome GCF_007751035.1 (Planctomycetota); 3 of 11 orthologous groups of one pathway present.

- SsnA, Cytosine deaminase (COG0402; EC 3.5.4.1): Pla8534_RS23795 (WP_145055726.1, 402 aa)
- NrdA, Ribonucleotide reductase alpha subunit (COG0209; EC 1.17.4.1): Pla8534_RS20795 (WP_145055011.1, 1017 aa)
- URH1, Pyrimidine-specific ribonucleoside hydrolase (COG1957; EC 3.2.2.8): Pla8534_RS04485 (WP_145049665.1, 647 aa), Pla8534_RS05390 (WP_145050005.1, 311 aa)
Not found in this genome: Cdd (COG0295), Upp (COG0035), PyrR (COG2065), Udk (COG0572), DeoA (COG0213), NrdB (COG0208), Tdk (COG1435), Udp (COG2820)

Pathway or system: Pyrimidine salvage.
